Enterobactin biosynthesis in Phytopseudomonas punonensis

Class: Siderophore biosynthesis. Proteins placed by automatic annotation (unreviewed entries).

Member. Genes: SAMN05216288_2398 (A0A1M7DAQ1)
  apo-[peptidyl-carrier protein] + CoA = holo-[peptidyl-carrier protein] + adenosine 3',5'-bisphosphate + H(+) [RHEA:46228]
  apo-[aryl-carrier protein] + CoA = holo-[aryl-carrier protein] + adenosine 3',5'-bisphosphate + H(+) [RHEA:48404]
